D-alanine biosynthesis in Saccharopolyspora flava

Class: Amino-acid biosynthesis. Proteins placed by automatic annotation (unreviewed entries).

Sub-pathway: D-alanine from L-alanine
Step 1 of 1: alanine racemase (EC 5.1.1.1). Genes: SAMN05660874_01090 (A0A1I6PTE5)
  L-alanine = D-alanine [RHEA:20249]
